AGORA2 Lactobacillus amylolyticus DSM 11664: Starch and sucrose metabolism
Organism: Lactobacillus amylolyticus DSM 11664
12 reactions and 5 genes.
Reactions are grouped by the subsystem they have in other AGORA2 strains.

1. Maltodextrin glucosidase (dextrin), EC 3.2.1.20
   Dextrin + 5 H2O => 6 D-glucose  (cytoplasm)
   Genes: 585524.3.peg.1058

2. Maltose phosphorylase, EC 2.4.1.8
   Maltose + phosphate <=> beta D-Glucose 1-phosphate + D-glucose  (cytoplasm)
   Genes: 585524.3.peg.1060

3. alpha,alpha-Trehalose:orthophosphate beta-D-glucosyltransferase, EC 2.4.1.64
   phosphate + Trehalose <=> beta D-Glucose 1-phosphate + D-glucose  (cytoplasm)
   Genes: 585524.3.peg.1060

4. beta-fructofuranosidase, EC 3.2.1.26
   H2O + Sucrose 6-phosphate => D-Fructose + D-Glucose 6-phosphate  (cytoplasm)
   Genes: 585524.3.peg.977

5. Isomaltose 6-alpha-D-glucanohydrolase, EC 3.2.1.10
   H2O + Isomaltose, Brachiose => 2 D-glucose  (cytoplasm)
   Genes: 585524.3.peg.1058

6. maltose-6-phosphate hydrolase, EC 3.2.1.122
   H2O + Maltose 6-phosphate => D-Glucose 6-phosphate + D-glucose  (cytoplasm)
   Genes: 585524.3.peg.1524

7. Maltodextrin glucosidase (maltoheptaose), EC 3.2.1.1
   H2O + maltoheptaose => D-glucose + Maltohexaose  (cytoplasm)
   Genes: 585524.3.peg.1058

8. Maltodextrin glucosidase (maltohexaose), EC 3.2.1.1
   H2O + Maltohexaose => D-glucose + maltopentaose  (cytoplasm)
   Genes: 585524.3.peg.1058

9. Maltodextrin glucosidase (maltopentaose), EC 3.2.1.1
   H2O + maltopentaose => D-glucose + Maltotetraose  (cytoplasm)
   Genes: 585524.3.peg.1058

10. Maltodextrin glucosidase (maltotetraose), EC 3.2.1.1
   H2O + Maltotetraose => D-glucose + maltotriose  (cytoplasm)
   Genes: 585524.3.peg.1058

11. Maltodextrin Glucosidase (Maltotriose), EC 3.2.1.20
   H2O + maltotriose => D-glucose + Maltose  (cytoplasm)
   Genes: 585524.3.peg.1058

12. Alpha-Glucosidase, EC 3.2.1.20
   H2O + Maltose => 2 D-glucose  (cytoplasm)
   Genes: 585524.3.peg.1058 and 585524.3.peg.1311

Genes: 585524.3.peg.1058, 585524.3.peg.977, 585524.3.peg.1311, 585524.3.peg.1524, 585524.3.peg.1060